# Lysine degradation - Thalassospira xiamenensis
KEGG pathway txi00310
Organism: Thalassospira xiamenensis (Prokaryotes > Bacteria > Alphaproteobacteria > Thalassospira)
Derived from the reference map by orthology, which does not show that the pathway is active here.
Class: Metabolism > Amino acid metabolism

## Reactions
* 5-Oxopentanoate <=> Glutarate. 5-Oxopentanoate + NAD+ + H2O <=> Glutarate + NADH + H+ (R02401, EC 1.2.1.20). Catalysed by succinate-semialdehyde dehydrogenase / glutarate-semialdehyde dehydrogenase: TH3_13330, TH3_02225, gabD (TH3_05675).
* Glutarate => Glutaryl-CoA. Glutarate + Succinyl-CoA <=> Glutaryl-CoA + Succinate (R13035, EC 2.8.3.-). Catalysed by glutaryl-CoA transferase: TH3_16995.
* Glutaryl-CoA => Crotonoyl-CoA. Glutaryl-CoA + Electron-transferring flavoprotein <=> Crotonoyl-CoA + Reduced electron-transferring flavoprotein + CO2 (R02488, EC 1.3.8.6). Catalysed by glutaryl-CoA dehydrogenase: TH3_17000.
* Crotonoyl-CoA => (S)-3-Hydroxybutanoyl-CoA. (S)-3-Hydroxybutanoyl-CoA <=> Crotonoyl-CoA + H2O (R03026, EC 4.2.1.17). Catalysed by enoyl-CoA hydratase: TH3_20885.
* Acetoacetyl-CoA => Acetyl-CoA. 2 Acetyl-CoA <=> CoA + Acetoacetyl-CoA (R00238, EC 2.3.1.9). Catalysed by acetyl-CoA C-acetyltransferase: TH3_16740, TH3_18540.
* L-2-Aminoadipate 6-semialdehyde <=> L-2-Aminoadipate (R13037). Catalysed by L-aminoadipate-semialdehyde dehydrogenase: TH3_19220.
* L-2-Aminoadipate <=> 2-Oxoadipate. L-2-Aminoadipate + 2-Oxoglutarate <=> 2-Oxoadipate + L-Glutamate (R01939, EC 2.6.1.39). Catalysed by 2-aminoadipate transaminase: TH3_19225.
* [Dihydrolipoyllysine-residue succinyltransferase] S-glutaryldihydrolipoyllysine => Glutaryl-CoA. Glutaryl-CoA + Enzyme N6-(dihydrolipoyl)lysine <=> CoA + [Dihydrolipoyllysine-residue succinyltransferase] S-glutaryldihydrolipoyllysine (R02571, EC 2.3.1.61). Catalysed by 2-oxoglutarate dehydrogenase E2 component (dihydrolipoamide succinyltransferase): TH3_01285.
* Enzyme N6-(dihydrolipoyl)lysine => Enzyme N6-(lipoyl)lysine. Enzyme N6-(dihydrolipoyl)lysine + NAD+ <=> Enzyme N6-(lipoyl)lysine + NADH + H+ (R07618, EC 1.8.1.4). Catalysed by dihydrolipoyl dehydrogenase: TH3_01280, TH3_10310.
* (S)-5-Amino-3-oxohexanoic acid => Acetoacetate + L-3-Aminobutyryl-CoA. (S)-5-Amino-3-oxohexanoic acid + Acetyl-CoA <=> L-3-Aminobutyryl-CoA + Acetoacetate (R10564, EC 2.3.1.247). Catalysed by 3-keto-5-aminohexanoate cleavage enzyme: TH3_15410.
* D-Lysine <=> 6-Amino-2-oxohexanoate. D-Lysine + 2-Oxo acid <=> 6-Amino-2-oxohexanoate + D-Amino acid (R02851, EC 2.6.1.21). Catalysed by D-alanine transaminase: TH3_04990.
* 4-Trimethylammoniobutanal => 4-Trimethylammoniobutanoate. 4-Trimethylammoniobutanal + NAD+ + H2O <=> 4-Trimethylammoniobutanoate + NADH + H+ (R03283, EC 1.2.1.3). Catalysed by aldehyde dehydrogenase (NAD+): TH3_17320, TH3_10130.
